Methionine biosynthesis in Lentibacillus amyloliquefaciens LAM0015

Genome GCF_001307805.1 (Bacilli); 7 of 10 orthologous groups present.

- ThrA, Homoserine dehydrogenase (COG0460; EC 1.1.1.3): AOX59_RS12305 (WP_068445960.1, 435 aa)
  (1) L-homoserine + NAD(+) = L-aspartate 4-semialdehyde + NADH + H(+). (2) L-homoserine + NADP(+) = L-aspartate 4-semialdehyde + NADPH + H(+)
- MetA, Homoserine O-succinyltransferase (COG1897; EC 2.3.1.46): AOX59_RS08190 (WP_068444439.1, 302 aa)
  L-homoserine + succinyl-CoA = O-succinyl-L-homoserine + CoA
- MetC, Cystathionine gamma-synthase (COG0626; EC 2.5.1.48): AOX59_RS03965 (WP_068442133.1, 376 aa), AOX59_RS08390 (WP_068444549.1, 375 aa), AOX59_RS15205 (WP_068446751.1, 395 aa), AOX59_RS17575 (WP_068447507.1, 369 aa)
  O-succinyl-L-homoserine + L-cysteine = L,L-cystathionine + succinate + H(+)
- MET17, O-acetylhomoserine sulfhydrylase (COG2873; EC 2.5.1.49): AOX59_RS15200 (WP_068446750.1, 579 aa)
  O-acetyl-L-homoserine + methanethiol = L-methionine + acetate + H(+)
- MetE, Methionine synthase II (cobalamin-independent) (COG0620; EC 2.1.1.14): AOX59_RS07705 (WP_082684151.1, 379 aa), AOX59_RS09745 (WP_068445107.1, 368 aa), AOX59_RS10135 (WP_068445254.1, 373 aa)
  5-methyltetrahydropteroyltri-L-glutamate + L-homocysteine = tetrahydropteroyltri-L-glutamate + L-methionine
- MetH1, Methionine synthase I (cobalamin-dependent), methyltransferase domain (COG0646; EC 2.1.1.13): AOX59_RS16970 (WP_068447290.1, 349 aa)
  (6S)-5-methyl-5,6,7,8-tetrahydrofolate + L-homocysteine = (6S)-5,6,7,8-tetrahydrofolate + L-methionine
- MetK, S-adenosylmethionine synthetase (COG0192; EC 2.5.1.6): AOX59_RS07325 (WP_068443948.1, 401 aa)
  L-methionine + ATP + H2O = S-adenosyl-L-methionine + phosphate + diphosphate
Not found in this genome: MET2 (COG2021), MetH2 (COG1410), MetK2 (COG1812)
